A KEGG organism pathway
Organism: Dechloromonas denitrificans (Prokaryotes > Bacteria > Betaproteobacteria > Dechloromonas)
Derived from the reference map by orthology, which does not show that the pathway is active here.

[Reaction sequence 1]
Step 1: Acetyl-CoA + Oxaloacetate <=> Citrate. Citrate + CoA <=> Acetyl-CoA + H2O + Oxaloacetate (R00351, EC 2.3.3.1). Catalysed by citrate synthase: gltA (KI615_06995).
Step 2: Citrate <=> cis-Aconitate. Citrate <=> cis-Aconitate + H2O (R01325, EC 4.2.1.3). Catalysed by aconitate hydratase 2 / 2-methylisocitrate dehydratase: acnB (KI615_13665).
Step 3: cis-Aconitate <=> Isocitrate. Isocitrate <=> cis-Aconitate + H2O (R01900, EC 4.2.1.3). Catalysed by aconitate hydratase 2 / 2-methylisocitrate dehydratase: acnB.
Step 4: Isocitrate => Glyoxylate. Isocitrate <=> Succinate + Glyoxylate (R00479, EC 4.1.3.1). Catalysed by isocitrate/methylisocitrate lyase: aceA (KI615_15745).
Step 5: Acetyl-CoA + Glyoxylate <=> (S)-Malate. (S)-Malate + CoA <=> Acetyl-CoA + H2O + Glyoxylate (R00472, EC 2.3.3.9). Catalysed by malate synthase: aceB (KI615_15770).
Step 6: (S)-Malate <=> Oxaloacetate. (S)-Malate + NAD+ <=> Oxaloacetate + NADH + H+ (R00342, EC 1.1.1.37). Catalysed by malate dehydrogenase: KI615_06960.

[Reaction sequence 2 (genes listed for only part of it)]
Step 1: Propanoyl-CoA => (S)-Methylmalonyl-CoA. ATP + Propanoyl-CoA + HCO3- <=> ADP + Orthophosphate + (S)-Methylmalonyl-CoA (R01859, EC 6.4.1.3). Catalysed by propionyl-CoA carboxylase alpha subunit: accC (KI615_20840); propionyl-CoA carboxylase beta subunit: KI615_20845.
Step 2: (S)-Methylmalonyl-CoA => (R)-Methylmalonyl-CoA. Reaction R02765. No gene is listed for this step.
Step 3: (R)-Methylmalonyl-CoA <=> Succinyl-CoA (R00833, EC 5.4.99.2). Catalysed by methylmalonyl-CoA mutase: scpA (KI615_20855).

[Further reactions]
* Acetyl-CoA => Acetoacetyl-CoA. 2 Acetyl-CoA <=> CoA + Acetoacetyl-CoA (R00238, EC 2.3.1.9). Catalysed by acetyl-CoA C-acetyltransferase: KI615_00475, KI615_09260, KI615_15365.
* Acetoacetyl-CoA => (R)-3-Hydroxybutanoyl-CoA. (R)-3-Hydroxybutanoyl-CoA + NADP+ <=> Acetoacetyl-CoA + NADPH + H+ (R01977, EC 1.1.1.36). Catalysed by acetoacetyl-CoA reductase: phbB (KI615_09630), phbB (KI615_09635).
* (R)-3-Hydroxybutanoyl-CoA => Crotonoyl-CoA. (R)-3-Hydroxybutanoyl-CoA <=> Crotonoyl-CoA + H2O (R03027, EC 4.2.1.55). Catalysed by 3-hydroxybutyryl-CoA dehydratase: KI615_04010.
* D-Ribulose 1,5-bisphosphate => 2-Phosphoglycolate + 3-Phospho-D-glycerate. D-Ribulose 1,5-bisphosphate + Oxygen <=> 3-Phospho-D-glycerate + 2-Phosphoglycolate (R03140, EC 4.1.1.39). Catalysed by ribulose-bisphosphate carboxylase large chain: KI615_19260.
* 2-Phosphoglycolate => Glycolate. 2-Phosphoglycolate + H2O <=> Glycolate + Orthophosphate (R01334, EC 3.1.3.18). Catalysed by phosphoglycolate phosphatase: KI615_03830, KI615_11845.
* Glycolate + Oxygen <=> Glyoxylate + Hydrogen peroxide (R00475, EC 1.1.3.15). Catalysed by glycolate dehydrogenase FAD-linked subunit: KI615_06090; glycolate dehydrogenase FAD-binding subunit: glcE (KI615_06095); glycolate dehydrogenase iron-sulfur subunit: glcF (KI615_06100).
* Hydrogen peroxide => Oxygen. 2 Hydrogen peroxide <=> Oxygen + 2 H2O (R00009, EC 1.11.1.6). Catalysed by catalase: KI615_18555.
* Glycine => L-Serine. 5,10-Methylenetetrahydrofolate + Glycine + H2O <=> Tetrahydrofolate + L-Serine (R00945, EC 2.1.2.1). Catalysed by glycine hydroxymethyltransferase: KI615_05285, KI615_18185.
* Hydroxypyruvate => D-Glycerate. D-Glycerate + NAD+ <=> Hydroxypyruvate + NADH + H+ (R01388, EC 1.1.1.29). Catalysed by glycerate dehydrogenase: KI615_05760.
* Glycine => Ammonia. Glycine + Tetrahydrofolate + NAD+ <=> 5,10-Methylenetetrahydrofolate + Ammonia + CO2 + NADH + H+ (R01221, EC 1.4.1.27). Catalysed by glycine cleavage system P protein (glycine dehydrogenase): gcvP (KI615_10230); dihydrolipoyl dehydrogenase: lpdA (KI615_07010), lpdA (KI615_19675); glycine cleavage system T protein (aminomethyltransferase): gcvT (KI615_10240); glycine cleavage system H protein: gcvH (KI615_10235), KI615_20225.
* Formate <=> CO2. Formate + NAD+ <=> H+ + CO2 + NADH (R00519, EC 1.17.1.9). Catalysed by formate dehydrogenase major subunit: fdnG (KI615_10905), fdnG (KI615_20185); formate dehydrogenase iron-sulfur subunit: fdxH (KI615_10900), fdxH (KI615_20190); formate dehydrogenase subunit gamma: KI615_10895, KI615_20195.
* Glycolate => Glyoxylate. Glycolate + Acceptor <=> Glyoxylate + Reduced acceptor (R00476, EC 1.1.99.14). Catalysed by glycolate dehydrogenase FAD-linked subunit: KI615_06090; glycolate dehydrogenase FAD-binding subunit: glcE; glycolate dehydrogenase iron-sulfur subunit: glcF.
* Glycolate <=> Glyoxylate. Glycolate + NAD+ <=> Glyoxylate + NADH + H+ (R00717, EC 1.1.1.29). Catalysed by glycerate dehydrogenase: KI615_05760.
* L-Glutamate => L-Glutamine. ATP + L-Glutamate + Ammonia <=> ADP + Orthophosphate + L-Glutamine (R00253, EC 6.3.1.2). Catalysed by glutamine synthetase: glnA (KI615_02510).
* Hydroxypyruvate <=> 2-Hydroxy-3-oxopropanoate (R01394, EC 5.3.1.22). Catalysed by hydroxypyruvate isomerase: hyi (KI615_06080).
* D-Glycerate <=> 2-Hydroxy-3-oxopropanoate. D-Glycerate + NAD+ <=> 2-Hydroxy-3-oxopropanoate + NADH + H+ (R01745, EC 1.1.1.60). Catalysed by 2-hydroxy-3-oxopropionate reductase: KI615_05975, KI615_05980.
* D-Glycerate <=> 2-Hydroxy-3-oxopropanoate. D-Glycerate + NADP+ <=> 2-Hydroxy-3-oxopropanoate + NADPH + H+ (R01747, EC 1.1.1.60). Catalysed by 2-hydroxy-3-oxopropionate reductase: KI615_05975, KI615_05980.
* D-Glycerate => 2-Phospho-D-glycerate. D-Glycerate + ATP <=> 2-Phospho-D-glycerate + ADP (R08572, EC 2.7.1.165). Catalysed by glycerate 2-kinase: KI615_06085.
* Acetate => Acetyl-CoA. ATP + Acetate + CoA <=> AMP + Diphosphate + Acetyl-CoA (R00235, EC 6.2.1.1). Catalysed by acetyl-CoA synthetase: acs (KI615_02105), acsA (KI615_03285), acs (KI615_09685).
* N-Formylderivatives => Formate. 10-Formyltetrahydrofolate + H2O <=> Formate + Tetrahydrofolate (R00944, EC 3.5.1.10). Catalysed by formyltetrahydrofolate deformylase: purU (KI615_00310).

The pathway described above: Glyoxylate and dicarboxylate metabolism - Dechloromonas denitrificans
KEGG pathway dden00630
Class: Metabolism > Carbohydrate metabolism

[Modules complete in this genome]
* Glyoxylate cycle (M00012)
* Glycine cleavage system (M00621)
